Nicotinate and nicotinamide metabolism in Schaalia turicensis
Subsystem of 131111.13 (emmamglass/PATHGENN), a genome-scale metabolic model of Schaalia turicensis. It holds 14 reactions and 16 genes.
The model file names no subsystems; reactions are grouped by the subsystem or pathway that their identifiers have in BiGG, VMH, KEGG or MetaCyc, so a group may be only a fragment of its pathway.
Identifiers like soo:FBF35_04945 are KEGG genes, often of other species, which seem to stand in for this genome's matching genes.

1. Rxnbwi-19.X (rxn38696_c), EC 2.7.1.23
   ATP + NAD <-> NADP + ADP + H+  (cytosol)
   Genes: soo:FBF35_04945

2. NAD diphosphatase (rxn38181_c), EC 3.6.1.22, 3.6.1.9
   H2O + NAD -> AMP + 2 H+ + Nicotinamide ribonucleotide  (cytosol)
   Genes: amy:ADJ76_01605

3. Nicotinamide ribonucleotide phosphohydrolase (rxn30860_c), EC 3.1.3.5
   Nicotinamide ribonucleotide + H2O <-> Phosphate + N-Ribosylnicotinamide  (cytosol)
   Genes: fsl:EJO69_06995 or hea:HL652_15970 or bana:BARAN1_0251 or soo:FBF35_08400 or ahk:NCTC10172_00495

4. N-Ribosylnicotinamide:orthophosphate ribosyltransferase (rxn01646_c), EC 2.4.2.1
   N-Ribosylnicotinamide + Phosphate <-> Nicotinamide + H+ + Ribose 1-phosphate  (cytosol)
   Genes: acq:AM609_08890

5. Nicotinamidase (rxn38280_c), EC 3.5.1.19, 3.5.1.4
   H2O + Nicotinamide <-> NH3 + Niacin  (cytosol)
   Genes: asla:NCTC11923_00290

6. Nicotinate D-ribonucleoside:orthophosphate ribosyltransferase (rxn01647_c), EC 2.4.2.1
   Nicotinate D-ribonucleoside + Phosphate <-> Niacin + H+ + Ribose 1-phosphate  (cytosol)
   Genes: acq:AM609_08890

7. Nicotinate Phosphoribosyltransferase (rxn31946_c), EC 2.4.2.11
   PPi + Nicotinate ribonucleotide <-> PRPP + Niacin  (cytosol)
   Genes: soo:FBF35_07105 or aaxa:NCTC10138_01451

8. N-ribosylnicotinamide ribohydrolase (rxn15165_c), EC 3.2.2.-, 3.2.2.1
   H2O + N-Ribosylnicotinamide -> beta-D-Ribofuranose + H+ + Nicotinamide  (cytosol)
   Genes: are:AL755_15615

9. Atp:Nicotinamide-Nucleotide Adenylyltransferase, Nucleus (rxn35311_c), EC 2.7.7.1, 2.7.7.18
   ATP + Nicotinamide ribonucleotide <-> NAD + PPi  (cytosol)
   Genes: mul:MUL_3692 or soo:FBF35_06310

10. Nicotinamide-D-ribonucleotide amidohydrolase (rxn01669_c), EC 3.5.1.42
   H2O + Nicotinamide ribonucleotide <-> NH3 + Nicotinate ribonucleotide  (cytosol)
   Genes: soo:FBF35_06690

11. Nicotinate D-ribonucleotide phosphohydrolase (rxn02400_c), EC 3.1.3.5
   Nicotinate ribonucleotide + H2O -> Phosphate + Nicotinate D-ribonucleoside  (cytosol)
   Genes: fsl:EJO69_06995 or hea:HL652_15970 or bana:BARAN1_0251 or soo:FBF35_08400 or ahk:NCTC10172_00495

12. Atp:Nicotinamide-Nucleotide Adenylyltransferase, Nucleus (rxn35310_c), EC 2.7.7.1, 2.7.7.18
   ATP + Nicotinate ribonucleotide -> Deamido-NAD + PPi  (cytosol)
   Genes: mul:MUL_3692 or soo:FBF35_06310

13. Nad(+) Synthase (Glutamine-Hydrolysing) (rxn33083_c), EC 6.3.5.1
   H2O + ATP + L-Glutamine + Deamido-NAD -> NAD + PPi + AMP + L-Glutamate + 2 H+  (cytosol)
   Genes: soo:FBF35_08325

14. Deamino-NAD+ nucleotidohydrolase (rxn02154_c), EC 3.6.1.22, 3.6.1.9
   H2O + Deamido-NAD <-> AMP + 2 H+ + Nicotinate ribonucleotide  (cytosol)
   Genes: amy:ADJ76_01605